Carbamoyl phosphate degradation in Streptococcus milleri

Class: Metabolic intermediate metabolism. Proteins placed by automatic annotation (unreviewed entries).

Sub-pathway: CO(2) and NH(3) from carbamoyl phosphate
Step 1 of 1: carbamate kinase (EC 2.7.2.2). Genes: arcC (NCTC11063_00575, A0A380L1C7)
  hydrogencarbonate + NH4(+) + ATP = carbamoyl phosphate + ADP + H2O + H(+) [RHEA:10152]
